(R)-pantothenate biosynthesis in Metapseudomonas lalkuanensis

Class: Cofactor biosynthesis. Proteins placed by automatic annotation (unreviewed entries).

Sub-pathway: (R)-pantoate from 3-methyl-2-oxobutanoate
Step 1 of 2: 3-methyl-2-oxobutanoate hydroxymethyltransferase (EC 2.1.2.11). Genes: panB (FXN65_23630, A0A5J6QVP0)
  (6R)-5,10-methylene-5,6,7,8-tetrahydrofolate + 3-methyl-2-oxobutanoate + H2O = 2-dehydropantoate + (6S)-5,6,7,8-tetrahydrofolate [RHEA:11824]
Step 2 of 2: 2-dehydropantoate 2-reductase (EC 1.1.1.169). Genes: FXN65_05085 (A0A5J6QFV3), FXN65_06660 (A0A5J6QJH9), FXN65_16590 (A0A5J6QMC8)
  (R)-pantoate + NADP(+) = 2-dehydropantoate + NADPH + H(+) [RHEA:16233]

Sub-pathway: beta-alanine from L-aspartate
Step 1 of 1: aspartate 1-decarboxylase (EC 4.1.1.11). Genes: panD (FXN65_23640, A0A5J6QQB7)
  L-aspartate + H(+) = beta-alanine + CO2 [RHEA:19497]

Sub-pathway: (R)-pantothenate from (R)-pantoate and beta-alanine
Step 1 of 1: pantoate--beta-alanine ligase (AMP-forming) (EC 6.3.2.1). Genes: panC (FXN65_23635, A0A5J6QR93)
  (R)-pantoate + beta-alanine + ATP = (R)-pantothenate + AMP + diphosphate + H(+) [RHEA:10912]
